Organism: Pseudoprevotella muciniphila E39, genome GCF_003265305.2 (Bacteroidota); 3 of 7 orthologous groups of one pathway present.

- NrdD, Anaerobic ribonucleoside-triphosphate reductase (COG1328; EC 1.1.98.6): C7Y71_RS06120 (WP_111899156.1, 717 aa)
  a ribonucleoside 5'-triphosphate + formate + H(+) = a 2'-deoxyribonucleoside 5'-triphosphate + CO2 + H2O
- Dut, dUTP pyrophosphatase (dUTPase) (COG0756; EC 3.6.1.23): C7Y71_RS06140 (WP_111899152.1, 144 aa)
  dUTP + H2O = dUMP + diphosphate + H(+)
- ThyA, Thymidylate synthase (COG0207; EC 2.1.1.45): C7Y71_RS00205 (WP_151908872.1, 212 aa), C7Y71_RS08450 (WP_111899430.1, 212 aa), C7Y71_RS10560 (WP_111897661.1, 264 aa)
  dUMP + (6R)-5,10-methylene-5,6,7,8-tetrahydrofolate = 7,8-dihydrofolate + dTMP
Not found in this genome: Dcd (COG0717), Dut2 (COG4508), ThyX (COG1351), Tmk (COG0125)

Pathway or system: Thymidylate biosynthesis.
